Organism: Cohaesibacter gelatinilyticus. Proteins placed by automatic annotation (unreviewed entries).

Other members. Genes: SAMN06265368_0721 (A0A285NCL7), SAMN06265368_0987 (A0A285ND98)

Pathway: siroheme biosynthesis (porphyrin-containing compound metabolism) in Cohaesibacter gelatinilyticus.
